Proline biosynthesis in Planococcus antarcticus DSM 14505

Genome GCF_001687565.2 (Bacilli); 4 of 4 orthologous groups present.

- ProB, Glutamate 5-kinase (COG0263; EC 2.7.2.11): BBH88_RS14075 (WP_006830413.1, 261 aa), BBH88_RS17950 (WP_006830615.1, 256 aa)
  L-glutamate + ATP = L-glutamyl 5-phosphate + ADP
- ProA, Gamma-glutamyl phosphate reductase (COG0014; EC 1.2.1.41): BBH88_RS14070 (WP_006830412.1, 425 aa), BBH88_RS17945 (WP_006830616.1, 425 aa)
  L-glutamate 5-semialdehyde + phosphate + NADP(+) = L-glutamyl 5-phosphate + NADPH + H(+)
- ProC, Pyrroline-5-carboxylate reductase (COG0345; EC 1.5.1.2): BBH88_RS08620 (WP_081487873.1, 267 aa)
  (1) L-proline + NAD(+) = (S)-1-pyrroline-5-carboxylate + NADH + 2 H(+). (2) L-proline + NADP(+) = (S)-1-pyrroline-5-carboxylate + NADPH + 2 H(+)
- OCDMu, Ornithine cyclodeaminase (COG2423; EC 4.3.1.12): BBH88_RS03400 (WP_006828598.1, 327 aa), BBH88_RS04735 (WP_006830285.1, 334 aa)
  L-ornithine = L-proline + NH4(+)
